Organism: Paraburkholderia sprentiae WSM5005. Proteins placed by automatic annotation (unreviewed entries).

Sub-pathway: L-homocysteine from S-adenosyl-L-homocysteine
Step 1 of 1: adenosylhomocysteinase (EC 3.13.2.1). Genes: ahcY (BJG93_13560, A0A1I9YJ30)
  S-adenosyl-L-homocysteine + H2O = L-homocysteine + adenosine [RHEA:21708]

Pathway: L-homocysteine biosynthesis (amino-acid biosynthesis) in Paraburkholderia sprentiae WSM5005.
